molybdenum cofactor biosynthesis

Organism: Capsella grandiflora
Source: CgrandifloraCyc enzyme list, placed on PMN pathways by enzyme name (computationally predicted pathway/genome database)

Reactions in order:
1. ATP [in] + molybdate [out] + H2O [in] => ADP [in] + phosphate [in] + molybdate [in] + H+ [in] (EC 7.3.2.5; ABC-19-RXN; location: inner membrane (sensu Gram-negative Bacteria))
   enzyme: transport of molybdate, encoded by Cagra.1742s0009, Cagra.11598s0003, Cagra.2346s0002
2. H+ + molybdopterin + ATP => adenylyl-molybdopterin + diphosphate (EC 2.7.7.75; RXN-8344)
   enzyme: molybdopterin adenylyltransferase, encoded by Cagra.10304s0011
3. adenylyl-molybdopterin + molybdate + H+ => MoO2-molybdopterin cofactor + AMP + H2O (EC 2.10.1.1; RXN-8348)
   enzyme: molybdopterin molybdotransferase, encoded by Cagra.10304s0011
   follows step 1

Genes (4): Cagra.1742s0009, Cagra.11598s0003, Cagra.2346s0002, Cagra.10304s0011

Identifier: PWY-8171
Synonyms: moco biosynthesis; molybdopterin biosynthesis
Pathway class: Molybdenum-Containing Cofactor Biosynthesis
Linked pathways: MoO2(OH)-molybdopterin cofactor -> bis(guanylyl molybdenum cofactor) biosynthesis -> guanylyl molybdenum cofactor biosynthesis -> cytidylyl molybdenum cofactor biosynthesis; molybdopterin -> molybdenum cofactor biosynthesis; MoO2-molybdopterin cofactor -> bis(guanylyl molybdenum cofactor) biosynthesis -> guanylyl molybdenum cofactor biosynthesis -> cytidylyl molybdenum cofactor biosynthesis; MoO2-molybdopterin cofactor -> bis(guanylyl molybdenum cofactor) biosynthesis -> cytidylyl molybdenum cofactor biosynthesis -> guanylyl molybdenum cofactor biosynthesis
Evidence in the reference record: experimental
